IRX3
Organism: Homo sapiens
Evidence: text mining, prediction, high-throughput screens or automatic expansion of pathway diagrams; not curated as such by hand
Identifier: P78415
Protein name: Iroquois-class homeodomain protein IRX-3

Text-mined or predicted regulation:
- PAX6 (Paired box protein Pax-6) induces transcription of IRX3 [GEREDB; PMID 11880342]
- RUNX1 (Runt-related transcription factor 1) regulates transcription of IRX3 [PAZAR, DoRothEA confidence D; PMID 20019798]
- Transcription factors without a cited paper, each regulates transcription of IRX3: ARID2 [ReMap, DoRothEA confidence D]; CEBPA [ARACNe-GTEx, PAZAR, DoRothEA confidence D]; CTBP2, SUZ12 [ENCODE-proximal]; CTCF, EGR1, ESR1, FOS, FOXA1, GATA2, GATA3, HNF4A, MITF, STAT1, TAL1, TFAP2C, VDR [PAZAR, DoRothEA confidence D]

Intercellular roles and location: intracellular